DNA replication in Shewanella bicestrii

Class: Genetic information processing. Proteins placed by automatic annotation (unreviewed entries).

Member: ribonucleoside-diphosphate reductase (EC 1.17.4.1). Genes: CF168_10845 (A0A220UNT2)
  a 2'-deoxyribonucleoside 5'-diphosphate + [thioredoxin]-disulfide + H2O = a ribonucleoside 5'-diphosphate + [thioredoxin]-dithiol [RHEA:23252]
Other members. Genes: CF168_10850 (A0A220UM58)
